Cobalamin transport and metabolism - Xanthomonas perforans
KEGG pathway xpe04980
Organism: Xanthomonas perforans (Prokaryotes > Bacteria > other Gammaproteobacteria > Xanthomonas)
Genes are placed on KEGG's reference pathway by orthology. The organism may not use every step.
Class: Organismal Systems > Digestive system

## Interactions and regulation (reference wiring, genes placed by orthology)
  BJD13_12450 [MMAB] activates Cob(II)alamin by binding.

## Genes
  BJD13_12450: ATP:cob(I)alamin adenosyltransferase [K00798; EC 2.5.1.17]
  BJD13_08825: 5-methyltetrahydrofolate--homocysteine methyltransferase [K00548; EC 2.1.1.13]
  BJD13_08830: methionine synthase [K00548; EC 2.1.1.13]
